Organism: Physcomitrium patens
Source: MapMan bin assignment (MapMan store resource 542)

Genes assigned to this bin (1):
- pp3c1_32870v3.1

MapMan bin: Cell division > DNA replication > preinitiation > MCM replicative DNA helicase complex > component MCM5
Identifier: 13.1.1.2.4
Parent bin: Cell division > DNA replication > preinitiation > MCM replicative DNA helicase complex
